Hydrogen sulfide biosynthesis in Sclerotinia borealis F-4128

Class: Sulfur metabolism. Proteins placed by automatic annotation (unreviewed entries).

Sub-pathway: sulfite from sulfate
Step 1 of 3: sulfate adenylyltransferase (EC 2.7.7.4); adenylyl-sulfate kinase (EC 2.7.1.25). Genes: MET3 (SBOR_8654, W9C508)
  sulfate + ATP + H(+) = adenosine 5'-phosphosulfate + diphosphate [RHEA:18133]
  adenosine 5'-phosphosulfate + ATP = 3'-phosphoadenylyl sulfate + ADP + H(+) [RHEA:24152]
Step 2 of 3: adenylyl-sulfate kinase (EC 2.7.1.25). Genes: SBOR_8260 (W9C3N0)
  adenosine 5'-phosphosulfate + ATP = 3'-phosphoadenylyl sulfate + ADP + H(+) [RHEA:24152]
